ADP-L-glycero-beta-D-manno-heptose biosynthesis in Fusobacterium necrogenes

Class: Nucleotide-sugar biosynthesis. Proteins placed by automatic annotation (unreviewed entries).

Sub-pathway: ADP-L-glycero-beta-D-manno-heptose from D-glycero-beta-D-manno-heptose 7-phosphate
Step 4 of 4: ADP-glyceromanno-heptose 6-epimerase (EC 5.1.3.20). Genes: hldD (NCTC10723_01308, A0A377GY11)
  ADP-D-glycero-beta-D-manno-heptose = ADP-L-glycero-beta-D-manno-heptose [RHEA:17577]
